Organism: Zea mays
Source: MapMan bin assignment (MapMan store resource 537)

Genes assigned to this bin (1):
- LOC100285145 (ABC transporter-like protein)

MapMan bin: Cell wall organisation > sporopollenin > export > sporopollenin precursor exporter
Identifier: 21.8.2.1
Parent bin: Cell wall organisation > sporopollenin > export
